Organism: Brachypodium distachyon
Source: MapMan bin assignment (PLAZA 5.0)

Genes assigned to this bin (6):
- LOC112270757 (uncharacterized LOC112270757)
- LOC112270939 (protein SPEAR1-like)
- LOC100835539 (protein SPEAR1)
- LOC100841013 (uncharacterized LOC100841013)
- LOC112270712 (uncharacterized LOC112270712)
- LOC100836942 (protein SPEAR1)

MapMan bin: RNA biosynthesis > transcriptional regulation > transcriptional repression > transcriptional repressor (TIE/SPL)
Identifier: 15.5.51.4
Parent bin: RNA biosynthesis > transcriptional regulation > transcriptional repression
